# Polyamine metabolism > polyamine conjugation

Organism: Schrenkiella parvula
Source: MapMan bin assignment (PLAZA 5.0)

Polyamine metabolism > polyamine conjugation > spermidine disinapoyl transferase (7):
Sp7g27530, Sp5g14590, Sp4g02470, Sp5g14570, Sp7g27570, Sp6g35790, Sp5g14580

Polyamine metabolism > polyamine conjugation > polyamine N-acetyltransferase (NATA) (2):
- Sp4g03890
- Sp4g21380

Identifier: 8.4
Parent bin: Polyamine metabolism
Child terms with annotated genes: Polyamine metabolism > polyamine conjugation > spermidine disinapoyl transferase (7); Polyamine metabolism > polyamine conjugation > polyamine N-acetyltransferase (NATA) (2)
